One subsystem of AGORA2 Eggerthella lenta 1160AFAA, a genome-scale metabolic model of Eggerthella lenta 1160AFAA, version 2.01: 12 reactions and 26 genes.

reaction | equation | compartment | EC | gene rule | PMID
L-Arogenate hydro-lyase | L-Arogenate + H+ -> CO2 + H2O + L-phenylalanine | cytosol | 4.2.1.51 | Eggerthella_lenta_1160AFAABroad.CDS.740 or Eggerthella_lenta_1160AFAABroad.CDS.740_CDS | -
Phenylalanine Transaminase | 2-Oxoglutarate + L-phenylalanine <-> L-glutamate + keto-phenylpyruvate | cytosol | 2.6.1.1, 2.6.1.42, 2.6.1.5, 2.6.1.57, 2.6.1.58, 2.6.1.9 | (Eggerthella_lenta_1160AFAABroad.CDS.494_CDS or Eggerthella_lenta_1160AFAABroad.CDS.494) or ((Eggerthella_lenta_1160AFAABroad.CDS.2865_CDS or Eggerthella_lenta_1160AFAABroad.CDS.2865) and unknown gene) | -
L-Phenylalanine Carboxy-Lyase | H+ + L-phenylalanine -> CO2 + 2-phenylethanamine | cytosol | 4.1.1.28, 4.1.1.53 | Eggerthella_lenta_1160AFAABroad.CDS.883 or Eggerthella_lenta_1160AFAABroad.CDS.883_CDS | -
3-deoxy-D-arabino-heptulosonate 7-phosphate synthetase | D-Erythrose 4-phosphate + H2O + Phosphoenolpyruvate -> 2-Dehydro-3-deoxy-D-arabino-heptonate 7-phosphate + phosphate | cytosol | 4.1.2.15 | unknown gene and (Eggerthella_lenta_1160AFAABroad.CDS.3029_CDS or Eggerthella_lenta_1160AFAABroad.CDS.3029) and unknown gene | -
3-dehydroquinate synthase | 2-Dehydro-3-deoxy-D-arabino-heptonate 7-phosphate -> 3-Dehydroquinate + phosphate | cytosol | 4.2.3.4 | Eggerthella_lenta_1160AFAABroad.CDS.2212 or Eggerthella_lenta_1160AFAABroad.CDS.2212_CDS | -
3-dehydroquinate dehydratase, irreversible | 3-Dehydroquinate -> 3-Dehydroshikimate + H2O | cytosol | 4.2.1.10 | Eggerthella_lenta_1160AFAABroad.CDS.2213 or Eggerthella_lenta_1160AFAABroad.CDS.2213_CDS | -
shikimate dehydrogenase | 3-Dehydroshikimate + H+ + NADPH <-> NADP+ + Shikimate | cytosol | 1.1.1.25 | Eggerthella_lenta_1160AFAABroad.CDS.2209_CDS or Eggerthella_lenta_1160AFAABroad.CDS.2209 | -
shikimate kinase | ATP + Shikimate -> ADP + H+ + Shikimate 5-phosphate | cytosol | 2.7.1.71 | Eggerthella_lenta_1160AFAABroad.CDS.598 or Eggerthella_lenta_1160AFAABroad.CDS.2211 or Eggerthella_lenta_1160AFAABroad.CDS.2211_CDS or Eggerthella_lenta_1160AFAABroad.CDS.598_CDS | -
3-phosphoshikimate 1-carboxyvinyltransferase | Phosphoenolpyruvate + Shikimate 5-phosphate <-> 5-O-(1-Carboxyvinyl)-3-phosphoshikimate + phosphate | cytosol | 2.5.1.19 | Eggerthella_lenta_1160AFAABroad.CDS.1871 or Eggerthella_lenta_1160AFAABroad.CDS.1871_CDS | -
chorismate synthase | 5-O-(1-Carboxyvinyl)-3-phosphoshikimate -> chorismate + phosphate | cytosol | 4.2.3.5 | Eggerthella_lenta_1160AFAABroad.CDS.2210 or Eggerthella_lenta_1160AFAABroad.CDS.2210_CDS | -
L-arogenate:2-oxoglutarate aminotransferase | L-Arogenate + Oxaloacetate <-> L-aspartate + Prephenate | cytosol | 2.6.1.57 | Eggerthella_lenta_1160AFAABroad.CDS.494 or Eggerthella_lenta_1160AFAABroad.CDS.494_CDS | -
prephenate dehydratase | H+ + Prephenate -> CO2 + H2O + keto-phenylpyruvate | cytosol | 4.2.1.51 | (Eggerthella_lenta_1160AFAABroad.CDS.1936_CDS or Eggerthella_lenta_1160AFAABroad.CDS.1936) or (Eggerthella_lenta_1160AFAABroad.CDS.740 or Eggerthella_lenta_1160AFAABroad.CDS.740_CDS) | -

Subsystem: Phenylalanine metabolism